Roseitalea-porphyridii (paromita98/RECONSTRUCTION-OF-GENOME-SCALE-METABOLIC-MODEL): chlorophyll b2 biosynthesis
Organism: Roseitalea porphyridii
3 reactions.

1. chlorophyllide-a:phytyl-diphosphate phytyltransferase, EC 2.5.1.62
   H+ + Phytyl diphosphate + Chlorophyllide ⇌ PPi + Chlorophyll a  (cytosol)

2. 7(1)-hydroxychlorophyllide-a,NADPH:oxygen 7(1)-oxidoreductase, EC 1.14.13.122, 1.13.12.14
   H+ + O2 + NADPH + 7-Hydroxychlorophyllide a → 2 H2O + NADP + Chlorophyllide b  (cytosol)

3. chlorophyllide-b:phytyl-diphosphate phytyltransferase, EC 2.5.1.62
   Phytyl diphosphate + Chlorophyllide b ⇌ PPi + H+ + Chlorophyll b  (cytosol)